Pentose and glucuronate interconversions - Aequoribacter fuscus
KEGG pathway afus00040
Organism: Aequoribacter fuscus (Prokaryotes > Bacteria > other Gammaproteobacteria > Aequoribacter)
Derived from the reference map by orthology, which does not show that the pathway is active here.
Class: Metabolism > Carbohydrate metabolism

[Glucuronate degradation, glucuronate => pyruvate + glyceraldehyde-3P (module M00061, complete in this genome)]
Step 1: D-Glucuronate <=> D-Fructuronate (R01482, EC 5.3.1.12). Catalysed by glucuronate isomerase: uxaC (EYZ66_03840).
Step 2: D-Fructuronate <=> D-Mannonate. D-Mannonate + NAD+ <=> D-Fructuronate + NADH + H+ (R02454, EC 1.1.1.57). Catalysed by fructuronate reductase: EYZ66_01470.
Step 3: D-Mannonate <=> 2-Dehydro-3-deoxy-D-gluconate. D-Mannonate <=> 2-Dehydro-3-deoxy-D-gluconate + H2O (R05606, EC 4.2.1.8). Catalysed by mannonate dehydratase: uxuA (EYZ66_01465).
Step 4: 2-Dehydro-3-deoxy-D-gluconate <=> 2-Dehydro-3-deoxy-6-phospho-D-gluconate. ATP + 2-Dehydro-3-deoxy-D-gluconate <=> ADP + 2-Dehydro-3-deoxy-6-phospho-D-gluconate (R01541, EC 2.7.1.45). Catalysed by 2-dehydro-3-deoxygluconokinase: EYZ66_03775.
Step 5: 2-Dehydro-3-deoxy-6-phospho-D-gluconate <=> Pyruvate + D-Glyceraldehyde 3-phosphate. 2-Dehydro-3-deoxy-6-phospho-D-gluconate <=> D-Glyceraldehyde 3-phosphate + Pyruvate (R05605, EC 4.1.2.14). Catalysed by 2-dehydro-3-deoxyphosphogluconate aldolase / (4S)-4-hydroxy-2-oxoglutarate aldolase: EYZ66_09075.

[Further reactions]
* UDP-glucose <=> UDP-glucuronate. UDP-glucose + H2O + 2 NAD+ <=> UDP-glucuronate + 2 NADH + 2 H+ (R00286, EC 1.1.1.22). Catalysed by UDPglucose 6-dehydrogenase: EYZ66_10620.
* Pectin => Pectate. Pectin + n H2O <=> n Methanol + Pectate (R02362, EC 3.1.1.11). Catalysed by pectinesterase: EYZ66_03835.
* D-Glucose 1-phosphate => UDP-glucose. UTP + D-Glucose 1-phosphate <=> Diphosphate + UDP-glucose (R00289, EC 2.7.7.9). Catalysed by UTP--glucose-1-phosphate uridylyltransferase: galU (EYZ66_02065).
* D-Galacturonate <=> D-Tagaturonate (R01983, EC 5.3.1.12). Catalysed by glucuronate isomerase: uxaC.
* D-Tagaturonate => D-Altronate. D-Altronate + NAD+ <=> D-Tagaturonate + NADH + H+ (R02555, EC 1.1.1.58). Catalysed by tagaturonate reductase: EYZ66_03815.
* 5-Dehydro-4-deoxy-D-glucuronate <=> (4S)-4,6-Dihydroxy-2,5-dioxohexanoate (R04383, EC 5.3.1.17). Catalysed by 4-deoxy-L-threo-5-hexosulose-uronate ketol-isomerase: EYZ66_03805.
* D-Ribulose 5-phosphate <=> D-Xylulose 5-phosphate (R01529, EC 5.1.3.1). Catalysed by ribulose-phosphate 3-epimerase: EYZ66_00615.
* D-Ribulose 1-phosphate <=> Glycerone phosphate + Glycolaldehyde (R12696, EC 4.1.2.17). Catalysed by L-fuculose-phosphate aldolase: EYZ66_10030.

[Modules complete in this genome]
* Glucuronate degradation, glucuronate => pyruvate + glyceraldehyde-3P (M00061)
